Chromatin organisation > DNA methylation > cytosine methylation reader activities > methylation reader (MBD1-4/12)
Lactuca sativa, MapMan bin assignment (PLAZA 5.0)

Identifier: 12.5.4.1
Parent bin: Chromatin organisation > DNA methylation > cytosine methylation reader activities

Genes assigned to this bin (3):
- Lsat_1_v5_gn_8_55481
- Lsat_1_v5_gn_7_57621
- Lsat_1_v5_gn_5_82421
